Organism: Punica granatum
Source: MapMan bin assignment (PLAZA 5.0)

Genes assigned to this bin (1):
- PGR142G1385

MapMan bin: Cell cycle organisation > mitosis and meiosis > meiotic recombination > DNA strand exchange > RPA presynaptic filament assembly factor complex > component RPA3
Identifier: 13.3.5.4.4.3
Parent bin: Cell cycle organisation > mitosis and meiosis > meiotic recombination > DNA strand exchange > RPA presynaptic filament assembly factor complex
